Tnfrsf4
Organism: Rattus norvegicus (translated from human by orthology)
Identifier: P15725
Protein name: Tumor necrosis factor receptor superfamily member 4

Regulation collected from pathway and interaction resources:
1. Tnfsf4 (Tumor necrosis factor ligand superfamily member 4) activates Tnfrsf4 [CellChatDB, CellPhoneDB, CellTalkDB, Cellinker, DIP, DLRP, Fantom5, Guide2Pharma, HINT, HPMR, HPRD, ICELLNET, InnateDB, KEGG, Kirouac2010, Lit-BM-17, Ramilowski2015, SIGNOR, STRING, UniProt, Wang, Wojtowicz2020, connectomeDB2020, iTALK, scConnect; PMID 12134113, 16905106, 8076595, 11239407, 9488716]
2. Signalling regulators without a cited paper, each activates Tnfrsf4: Il2, Il2ra, Il2rb, Il2rg [Wang]
3. A6JNT8 regulates transcription of Tnfrsf4 [PAZAR; PMID 19505939]
4. Esr1 regulates transcription of Tnfrsf4 [HTRIdb; PMID 18414489]
5. Myc (Myc proto-oncogene protein) regulates transcription of Tnfrsf4 [HTRIdb; PMID 18414489]
6. Yy1 induces transcription of Tnfrsf4 [ExTRI, NTNU.Curated; PMID 17641042]
7. Binding partners, no direction known: Tnfrsf9 [HPRD, InnateDB; PMID 15941918]; Traf1 [HPRD, InnateDB; PMID 15941918, 9488716]; Traf2 [HINT, HPMR, HPRD, InnateDB, LMPID, Lit-BM-17, SPIKE; PMID 10518213, 15941918, 9418902, 16713569]; Traf3 [HINT, HPMR, HPRD, InnateDB; PMID 15941918, 9488716, 9418902]; Traf4 [HPRD, InnateDB; PMID 15941918]; Traf5 [HINT, HPMR, HPRD, InnateDB; PMID 15941918, 9488716]